MapMan bin: Chromatin organisation > histone chaperone activities > CAF1 histone chaperone complex > component CAF1a/FAS1
Species: Spirodela polyrhiza
Database: MapMan bin assignment (MapMan store resource 545)
Identifier: 12.2.1.1
Parent bin: Chromatin organisation > histone chaperone activities > CAF1 histone chaperone complex

Genes assigned to this bin (1):
- spipo9g0047600
